# Vradi05g04520 targets

Organism: Vigna radiata
Source: PlantRegMap
Method: promoter motif matches that lie in conserved elements or pass the FunTFBS conservation filter

Targets with a functional binding site (FunTFBS) (460):
Vradi0007s00770 Vradi0007s01000 Vradi0007s01280 Vradi0007s01390 Vradi0007s01490 Vradi0007s02240 Vradi0007s02620 Vradi0023s00370 Vradi0048s00450 Vradi0048s00720 Vradi0048s00800 Vradi0073s00370 Vradi0083s00440 Vradi0083s00720 Vradi0086s00180 Vradi0108s00150 Vradi0122s00030 Vradi0129s00270 Vradi0134s00140 Vradi0134s00220 Vradi0147s00010 Vradi0158s00250 Vradi0158s00270 Vradi0160s00270 Vradi0171s00250
Vradi0184s00130 Vradi0184s00140 Vradi0184s00300 Vradi0184s00310 Vradi0190s00220 Vradi0194s00280 Vradi01g00200 Vradi01g00830 Vradi01g01180 Vradi01g01650 Vradi01g03230 Vradi01g03720 Vradi01g03990 Vradi01g04440 Vradi01g05640 Vradi01g08830 Vradi01g09110 Vradi01g09330 Vradi01g10390 Vradi01g10840 Vradi01g11010 Vradi01g11020 Vradi01g11240 Vradi01g11540 Vradi01g11930
Vradi01g12140 Vradi01g12360 Vradi01g12460 Vradi01g14640 Vradi01g14700 Vradi0215s00210 Vradi0221s00080 Vradi0223s00300 Vradi0227s00010 Vradi0227s00030 Vradi0227s00050 Vradi0234s00320 Vradi0246s00210 Vradi0247s00050 Vradi0258s00080 Vradi0265s00070 Vradi0275s00120 Vradi0276s00020 Vradi0285s00020 Vradi0294s00090 Vradi02g00450 Vradi02g00480 Vradi02g01010 Vradi02g01630 Vradi02g01860
Vradi02g02090 Vradi02g02330 Vradi02g02770 Vradi02g03350 Vradi02g03680 Vradi02g04360 Vradi02g04620 Vradi02g04990 Vradi02g05370 Vradi02g05460 Vradi02g05640 Vradi02g06150 Vradi02g07090 Vradi02g07260 Vradi02g07400 Vradi02g07610 Vradi02g07790 Vradi02g08420 Vradi02g08620 Vradi02g08660 Vradi02g08710 Vradi02g09250 Vradi02g09810 Vradi02g09910 Vradi02g10230
Vradi02g10480 Vradi02g10510 Vradi02g10780 Vradi02g12110 Vradi02g12230 Vradi02g12380 Vradi02g12560 Vradi02g13250 Vradi02g13630 Vradi02g13750 Vradi02g13800 Vradi02g14300 Vradi02g14360 Vradi0300s00060 Vradi0320s00030 Vradi0320s00080 Vradi0335s00040 Vradi0338s00020 Vradi0360s00070 Vradi0363s00100 Vradi0372s00030 Vradi0373s00070 Vradi0374s00060 Vradi0393s00070 Vradi0393s00140
Vradi0394s00040 Vradi03g00490 Vradi03g00950 Vradi03g01940 Vradi03g02130 Vradi03g03070 Vradi03g03460 Vradi03g04470 Vradi03g04650 Vradi03g04760 Vradi03g04770 Vradi03g05310 Vradi03g05570 Vradi03g05610 Vradi03g05700 Vradi03g05920 Vradi03g06210 Vradi03g06590 Vradi03g07930 Vradi03g08810 Vradi03g09290 Vradi03g09550 Vradi03g09630 Vradi03g10080 Vradi0415s00030
Vradi0422s00030 Vradi0433s00020 Vradi0437s00020 Vradi04g00500 Vradi04g00970 Vradi04g01640 Vradi04g01960 Vradi04g02640 Vradi04g03410 Vradi04g04490 Vradi04g05250 Vradi04g06150 Vradi04g07010 Vradi04g07100 Vradi04g08000 Vradi04g08740 Vradi04g09020 Vradi04g10000 Vradi04g10300 Vradi0503s00010 Vradi0553s00020 Vradi0585s00010 Vradi05g00540 Vradi05g00780 Vradi05g00880
Vradi05g00890 Vradi05g01660 Vradi05g01900 Vradi05g04600 Vradi05g05180 Vradi05g05770 Vradi05g06710 Vradi05g06740 Vradi05g07040 Vradi05g07590 Vradi05g07670 Vradi05g07820 Vradi05g08360 Vradi05g08450 Vradi05g08500 Vradi05g08640 Vradi05g08930 Vradi05g09080 Vradi05g09620 Vradi05g10570 Vradi05g10740 Vradi05g11690 Vradi05g11910 Vradi05g12170 Vradi05g12450
Vradi05g12860 Vradi05g13270 Vradi05g14140 Vradi05g14620 Vradi05g15430 Vradi05g15470 Vradi05g15690 Vradi05g15800 Vradi05g16040 Vradi05g16120 Vradi05g16190 Vradi05g16490 Vradi05g16880 Vradi05g16930 Vradi05g16980 Vradi05g17670 Vradi05g18420 Vradi05g19100 Vradi05g20290 Vradi05g20480 Vradi05g20640 Vradi05g21220 Vradi05g21480 Vradi05g22190 Vradi05g22450
Vradi05g22680 Vradi05g23450 Vradi06g00210 Vradi06g00700 Vradi06g01340 Vradi06g01850 Vradi06g02300 Vradi06g02950 Vradi06g03180 Vradi06g03210 Vradi06g03330 Vradi06g04090 Vradi06g04320 Vradi06g04420 Vradi06g04530 Vradi06g05190 Vradi06g05230 Vradi06g05400 Vradi06g05680 Vradi06g06410 Vradi06g08600 Vradi06g09080 Vradi06g09660 Vradi06g10510 Vradi06g11060
Vradi06g11280 Vradi06g11510 Vradi06g11820 Vradi06g13180 Vradi06g13440 Vradi06g13720 Vradi06g13890 Vradi06g14450 Vradi06g15390 Vradi06g15960 Vradi06g16720 Vradi07g00340 Vradi07g00680 Vradi07g00880 Vradi07g01100 Vradi07g01560 Vradi07g02060 Vradi07g03550 Vradi07g03640 Vradi07g03920 Vradi07g04220 Vradi07g04400 Vradi07g05050 Vradi07g05240 Vradi07g05470
Vradi07g05480 Vradi07g05830 Vradi07g05980 Vradi07g06140 Vradi07g06860 Vradi07g06960 Vradi07g07450 Vradi07g07610 Vradi07g07830 Vradi07g07880 Vradi07g08200 Vradi07g08610 Vradi07g09020 Vradi07g09880 Vradi07g10020 Vradi07g10500 Vradi07g10710 Vradi07g10950 Vradi07g12840 Vradi07g13020 Vradi07g13500 Vradi07g13690 Vradi07g13740 Vradi07g13810 Vradi07g14020
Vradi07g14180 Vradi07g14450 Vradi07g15260 Vradi07g15380 Vradi07g15640 Vradi07g16170 Vradi07g18560 Vradi07g19570 Vradi07g20020 Vradi07g20830 Vradi07g21710 Vradi07g22630 Vradi07g23850 Vradi07g24300 Vradi07g24610 Vradi07g24970 Vradi07g24980 Vradi07g25480 Vradi07g25970 Vradi07g26140 Vradi07g26740 Vradi07g27140 Vradi07g28050 Vradi07g28220 Vradi07g28820
Vradi07g29250 Vradi07g29950 Vradi07g30040 Vradi08g00380 Vradi08g01340 Vradi08g01380 Vradi08g02250 Vradi08g02470 Vradi08g02700 Vradi08g03100 Vradi08g03780 Vradi08g03800 Vradi08g03980 Vradi08g04180 Vradi08g05920 Vradi08g06110 Vradi08g06630 Vradi08g07550 Vradi08g08610 Vradi08g09070 Vradi08g09430 Vradi08g11470 Vradi08g11520 Vradi08g12730 Vradi08g13320
Vradi08g15760 Vradi08g16150 Vradi08g16170 Vradi08g16200 Vradi08g16650 Vradi08g17120 Vradi08g17130 Vradi08g17250 Vradi08g17270 Vradi08g17310 Vradi08g18480 Vradi08g18930 Vradi08g19540 Vradi08g19550 Vradi08g20800 Vradi08g20950 Vradi08g21530 Vradi08g22290 Vradi08g22370 Vradi08g23350 Vradi09g00360 Vradi09g00540 Vradi09g00550 Vradi09g00950 Vradi09g01150
Vradi09g01210 Vradi09g01280 Vradi09g01970 Vradi09g02210 Vradi09g02470 Vradi09g02580 Vradi09g02640 Vradi09g03150 Vradi09g03580 Vradi09g03640 Vradi09g05040 Vradi09g05290 Vradi09g05630 Vradi09g06000 Vradi09g06200 Vradi09g06300 Vradi09g06810 Vradi09g07290 Vradi09g08830 Vradi09g09240 Vradi09g09860 Vradi10g01060 Vradi10g01760 Vradi10g01960 Vradi10g02710
Vradi10g03160 Vradi10g03910 Vradi10g05110 Vradi10g05220 Vradi10g05560 Vradi10g05930 Vradi10g06420 Vradi10g06690 Vradi10g06940 Vradi10g07830 Vradi10g07890 Vradi10g09110 Vradi10g09720 Vradi10g09800 Vradi10g09890 Vradi10g10220 Vradi10g10350 Vradi10g10680 Vradi10g11200 Vradi10g11370 Vradi10g11790 Vradi10g11970 Vradi10g12300 Vradi10g12820 Vradi10g12830
Vradi10g13190 Vradi10g13270 Vradi10g13340 Vradi10g13520 Vradi11g00820 Vradi11g01180 Vradi11g01580 Vradi11g02400 Vradi11g02470 Vradi11g02600 Vradi11g02950 Vradi11g04100 Vradi11g04640 Vradi11g04830 Vradi11g05070 Vradi11g05230 Vradi11g05760 Vradi11g06010 Vradi11g06150 Vradi11g06520 Vradi11g08050 Vradi11g08280 Vradi11g08310 Vradi11g08550 Vradi11g08720
Vradi11g08850 Vradi11g09490 Vradi11g09650 Vradi11g10020 Vradi11g10270 Vradi11g11570 Vradi11g12770 Vradi11g12970 Vradi11g13200 Vradi11g13210

Targets with a motif in a conserved element (1029):
Vradi06g00180, Vradi09g09450, Vradi05g12330, Vradi03g04340, Vradi11g01080, Vradi01g12690, Vradi06g05360, Vradi07g20230, Vradi0108s00120, Vradi05g23530, Vradi0194s00340, Vradi10g10900, Vradi08g04390, Vradi07g06120, Vradi09g06370, Vradi02g13110, Vradi02g06570, Vradi02g09240, Vradi10g11210, Vradi0153s00440, Vradi02g12670, Vradi01g02370, Vradi05g05620, Vradi0134s00480, Vradi03g01290,
Vradi11g03130, Vradi05g15560, Vradi05g14380, Vradi05g14300, Vradi05g08740, Vradi07g13800, Vradi08g03530, Vradi01g03570, Vradi10g11510, Vradi11g07010, Vradi05g11270, Vradi08g11290, Vradi03g00690, Vradi09g03710, Vradi05g13620, Vradi05g11260, Vradi0161s00200, Vradi01g10530, Vradi0083s00740, Vradi07g29590, Vradi05g00870, Vradi07g09830, Vradi02g01760, Vradi11g04630, Vradi04g11540,
Vradi08g01990, Vradi01g05930, Vradi11g06230, Vradi0153s00350, Vradi0393s00060, Vradi07g22900, Vradi0086s00440, Vradi05g23370, Vradi0410s00030, Vradi08g00130, Vradi10g09920, Vradi04g01240, Vradi03g08680, Vradi09g07220, Vradi04g02690, Vradi08g21550, Vradi02g02170, Vradi08g01260, Vradi04g11280, Vradi01g04560, Vradi05g12120, Vradi03g07830, Vradi0083s00590, Vradi11g03250, Vradi05g03210,
Vradi05g19940, Vradi0160s00330, Vradi02g13260, Vradi11g06220, Vradi01g05700, Vradi07g24400, Vradi08g22700, Vradi0399s00030, Vradi0048s00570, Vradi07g23690, Vradi10g03590, Vradi0194s00310, Vradi05g04780, Vradi0431s00020, Vradi09g00440, Vradi11g02310, Vradi06g09790, Vradi07g05820, Vradi0070s00470, Vradi10g08630, Vradi07g16050, Vradi06g04480, Vradi07g08320, Vradi11g06490, Vradi06g14790,
Vradi09g03540, Vradi04g02980, Vradi0091s00200, Vradi02g03210, Vradi08g04740, Vradi08g03760, Vradi07g19780, Vradi07g14210, Vradi08g17640, Vradi05g09990, Vradi11g08330, Vradi07g06620, Vradi05g16280, Vradi04g11640, Vradi08g16860, Vradi04g06960, Vradi0330s00050, Vradi09g00510, Vradi01g08910, Vradi11g05850, Vradi0404s00010, Vradi02g00080, Vradi10g06220, Vradi11g06720, Vradi09g03120,
Vradi03g03890, Vradi02g10680, Vradi0146s00150, Vradi01g13070, Vradi10g03130, Vradi07g04100, Vradi05g03090, Vradi0083s01020, Vradi06g00590, Vradi02g07420, Vradi01g08840, Vradi09g01690, Vradi11g11150, Vradi0160s00170, Vradi03g04610, Vradi08g15260, Vradi10g05390, Vradi05g07600, Vradi08g23240, Vradi0194s00110, Vradi05g12980, Vradi0303s00030, Vradi03g02380, Vradi0230s00030, Vradi0234s00310,
Vradi10g05470, Vradi10g03370, Vradi11g03170, Vradi11g02560, Vradi02g12440, Vradi05g01830, Vradi08g14610, Vradi05g22010, Vradi03g01280, Vradi0178s00020, Vradi01g12190, Vradi0154s00400, Vradi0073s00270, Vradi0111s00360, Vradi10g01150, Vradi10g04020, Vradi07g09790, Vradi07g03800, Vradi02g14200, Vradi01g07580, Vradi01g03930, Vradi05g18450, Vradi11g07470, Vradi0083s01230, Vradi10g03400,
Vradi02g05710, Vradi03g07080, Vradi05g08440, Vradi10g05190, Vradi11g03160, Vradi03g00850, Vradi06g01050, Vradi05g10720, Vradi07g22690, Vradi0167s00240, Vradi01g11140, Vradi05g05520, Vradi02g12720, Vradi02g02790, Vradi07g14220, Vradi10g01250, Vradi05g12650, Vradi0023s00570, Vradi05g15830, Vradi05g14710, Vradi05g07750, Vradi05g01920, Vradi08g01150, Vradi03g08750, Vradi07g30950,
Vradi05g14400, Vradi05g13060, Vradi07g31380, Vradi01g11000, Vradi07g11130, Vradi08g11580, Vradi01g10820, Vradi11g06270, Vradi0051s00010, Vradi0083s00470, Vradi01g01500, Vradi08g14640, Vradi09g08230, Vradi05g11240, Vradi07g30940, Vradi05g20150, Vradi11g10320, Vradi10g04050, Vradi04g03900, Vradi08g03190, Vradi02g02580, Vradi05g22170, Vradi02g12170, Vradi07g31060, Vradi08g22060,
Vradi08g11030, Vradi07g13170, Vradi07g16310, Vradi0349s00140, Vradi0153s00510, Vradi04g07540, Vradi10g09420, Vradi01g00070, Vradi08g14400, Vradi02g03230, Vradi0458s00010, Vradi11g00720, Vradi07g20280, Vradi01g06970, Vradi0160s00290, Vradi02g02210, Vradi08g16410, Vradi09g09000, Vradi05g00460, Vradi06g09680, Vradi05g09880, Vradi02g14060, Vradi07g10850, Vradi02g02690, Vradi10g06770,
Vradi02g12700, Vradi0137s00180, Vradi0007s00910, Vradi01g07940, Vradi11g02840, Vradi10g03830, Vradi11g04930, Vradi02g08250, Vradi09g01320, Vradi02g14020, Vradi07g08770, Vradi10g12190, Vradi06g11620, Vradi01g10990, Vradi04g05150, Vradi0100s00170, Vradi01g06540, Vradi0190s00280, Vradi03g00040, Vradi07g24430, Vradi0194s00040, Vradi11g04290, Vradi05g05530, Vradi03g06740, Vradi04g06200,
Vradi07g27240, Vradi05g14940, Vradi0180s00200, Vradi10g09940, Vradi05g02600, Vradi02g13290, Vradi08g18170, Vradi08g20780, Vradi10g08220, Vradi02g00100, Vradi07g09620, Vradi0023s00360, Vradi08g16770, Vradi05g08820, Vradi08g00270, Vradi06g12930, Vradi0083s00360, Vradi06g14670, Vradi06g08450, Vradi05g23360, Vradi07g28690, Vradi05g13530, Vradi06g00660, Vradi11g00560, Vradi11g00830,
Vradi07g29060, Vradi0100s00250, Vradi10g01850, Vradi08g18980, Vradi07g30010, Vradi02g14140, Vradi0215s00230, Vradi07g28890, Vradi0215s00060, Vradi07g02770, Vradi03g03120, Vradi05g14910, Vradi0122s00060, Vradi0169s00260, Vradi03g06270, Vradi07g24640, Vradi10g03690, Vradi06g02840, Vradi11g03670, Vradi06g12300, Vradi08g18200, Vradi06g04510, Vradi08g04940, Vradi02g01960, Vradi05g19190,
Vradi05g03240, Vradi05g02760, Vradi05g07010, Vradi0086s00650, Vradi0303s00020, Vradi10g13210, Vradi05g09140, Vradi04g02240, Vradi10g11050, Vradi06g11250, Vradi11g06460, Vradi07g28910, Vradi09g03750, Vradi06g00040, Vradi02g00120, Vradi08g12450, Vradi11g09930, Vradi03g00250, Vradi05g02700, Vradi11g10450, Vradi0383s00020, Vradi11g07910, Vradi05g04940, Vradi0158s00290, Vradi11g04990,
Vradi0398s00030, Vradi07g18040, Vradi01g04230, Vradi07g25440, Vradi04g06190, Vradi0294s00110, Vradi06g00220, Vradi0043s00590, Vradi02g00870, Vradi05g02830, Vradi02g09520, Vradi04g03080, Vradi06g05290, Vradi09g03740, Vradi08g18010, Vradi0246s00010, Vradi03g08150, Vradi02g05220, Vradi07g11410, Vradi03g03360, Vradi04g01810, Vradi11g05930, Vradi01g08430, Vradi01g13130, Vradi06g08770,
Vradi05g03450, Vradi0086s00190, Vradi04g03950, Vradi08g23370, Vradi0083s00810, Vradi02g07070, Vradi08g23250, Vradi03g00380, Vradi0293s00040, Vradi0179s00260, Vradi08g22160, Vradi04g00470, Vradi02g13040, Vradi01g05650, Vradi08g11630, Vradi07g01520, Vradi07g12930, Vradi01g04540, Vradi0450s00060, Vradi06g00110, Vradi05g22020, Vradi01g08620, Vradi06g15280, Vradi05g09090, Vradi05g14410,
Vradi0332s00090, Vradi03g00520, Vradi0165s00040, Vradi04g00430, Vradi0428s00030, Vradi08g05150, Vradi0086s00100, Vradi07g11270, Vradi06g05060, Vradi08g02550, Vradi02g07520, Vradi07g16930, Vradi01g07230, Vradi11g07560, Vradi0007s00890, Vradi09g05150, Vradi11g09640, Vradi05g20550, Vradi02g08260, Vradi0111s00350, Vradi05g15600, Vradi07g24000, Vradi0146s00050, Vradi07g00530, Vradi03g02800,
Vradi02g01230, Vradi0315s00090, Vradi07g14400, Vradi10g09220, Vradi0043s00210, Vradi02g11770, Vradi0083s00780, Vradi08g21930, Vradi05g07120, Vradi04g04470, Vradi05g00790, Vradi01g10050, Vradi04g05860, Vradi07g10150, Vradi02g00260, Vradi07g18140, Vradi0443s00070, Vradi05g00570, Vradi08g12630, Vradi08g19300, Vradi04g10620, Vradi04g07320, Vradi11g01090, Vradi02g14080, Vradi07g28540,
Vradi06g16670, Vradi01g05450, Vradi10g02990, Vradi03g07750, Vradi02g04980, Vradi08g08200, Vradi06g00560, Vradi01g02670, Vradi02g00010, Vradi03g03560, Vradi08g13170, Vradi11g03480, Vradi0335s00050, Vradi01g14110, Vradi0234s00140, Vradi10g05200, Vradi0223s00430, Vradi07g10770, Vradi05g05910, Vradi05g12070, Vradi11g07100, Vradi01g03260, Vradi07g21490, Vradi09g00620, Vradi0380s00100,
Vradi02g07580, Vradi07g28000, Vradi06g00340, Vradi05g08050, Vradi08g20690, Vradi05g01350, Vradi0297s00030, Vradi01g07770, Vradi07g17370, Vradi11g07890, Vradi10g02930, Vradi0083s00540, Vradi03g00770, Vradi0158s00310, Vradi09g00270, Vradi08g07720, Vradi0293s00060, Vradi10g07240, Vradi01g00640, Vradi07g04670, Vradi04g02140, Vradi05g21570, Vradi07g20990, Vradi0347s00080, Vradi05g02400,
Vradi0007s02090, Vradi11g02080, Vradi04g06410, Vradi05g16730, Vradi0007s01660, Vradi01g01560, Vradi08g01640, Vradi0007s02550, Vradi0228s00120, Vradi0373s00040, Vradi11g04970, Vradi07g16960, Vradi04g07770, Vradi04g03310, Vradi01g02960, Vradi06g11380, Vradi0363s00040, Vradi02g00930, Vradi02g02970, Vradi05g10400, Vradi11g07380, Vradi04g08290, Vradi08g19910, Vradi10g01320, Vradi04g05140,
Vradi01g00450, Vradi10g09310, Vradi04g03860, Vradi02g08930, Vradi08g02540, Vradi03g06780, Vradi07g27790, Vradi02g06950, Vradi10g06090, Vradi07g30880, Vradi01g03440, Vradi07g25160, Vradi05g00990, Vradi02g01970, Vradi10g05530, Vradi0288s00010, Vradi05g11140, Vradi02g06550, Vradi05g09350, Vradi04g10290, Vradi11g10260, Vradi08g19020, Vradi08g01910, Vradi09g06240, Vradi05g17580,
Vradi05g13780, Vradi11g03490, Vradi06g06520, Vradi0154s00210, Vradi08g14470, Vradi10g10830, Vradi05g18660, Vradi07g26850, Vradi07g27610, Vradi08g18710, Vradi02g07550, Vradi02g14010, Vradi01g14100, Vradi04g04480, Vradi05g16270, Vradi09g00480, Vradi06g09100, Vradi08g10260, Vradi08g17230, Vradi09g06840, Vradi09g05930, Vradi08g22350, Vradi0456s00020, Vradi10g00750, Vradi11g11030,
Vradi11g03720, Vradi02g05240, Vradi01g08440, Vradi09g02270, Vradi05g10770, Vradi0134s00540, Vradi0007s01050, Vradi10g09090, Vradi07g14710, Vradi08g18810, Vradi06g07380, Vradi05g12210, Vradi09g05080, Vradi06g04630, Vradi0048s00540, Vradi07g01690, Vradi0153s00250, Vradi05g16130, Vradi01g11110, Vradi02g03690, Vradi07g18670, Vradi06g04740, Vradi07g19910, Vradi01g00630, Vradi11g03810,
Vradi01g01880, Vradi11g10770, Vradi05g00380, Vradi08g12000, Vradi11g03610, Vradi01g14050, Vradi0361s00070, Vradi05g10390, Vradi07g19030, Vradi0095s00190, Vradi02g01880, Vradi03g08880, Vradi0158s00140, Vradi06g05860, Vradi02g11810, Vradi0315s00220, Vradi01g08660, Vradi07g25460, Vradi0083s00410, Vradi02g05060, Vradi05g17470, Vradi10g11070, Vradi08g07220, Vradi07g19900, Vradi09g04230,
Vradi01g13210, Vradi08g01020, Vradi08g11360, Vradi08g13330, Vradi11g11320, Vradi04g04680, Vradi01g04640, Vradi07g18170, Vradi04g01340, Vradi01g12230, Vradi02g01790, Vradi02g01490, Vradi0133s00090, Vradi08g15330, Vradi05g17330, Vradi11g07350, Vradi0604s00010, Vradi0321s00090, Vradi07g05730, Vradi0161s00590, Vradi05g11550, Vradi10g08480, Vradi0184s00270, Vradi02g04120, Vradi07g08740,
Vradi01g14550, Vradi01g02860, Vradi08g07600, Vradi10g09790, Vradi05g18850, Vradi09g03950, Vradi09g00490, Vradi05g01230, Vradi07g30690, Vradi07g05770, Vradi0153s00520, Vradi01g06550, Vradi03g02810, Vradi0086s00350, Vradi06g05270, Vradi05g18410, Vradi0222s00020, Vradi07g13450, Vradi02g07510, Vradi0323s00030, Vradi09g00650, Vradi08g22240, Vradi01g02260, Vradi08g17620, Vradi02g11860,
Vradi0048s00690, Vradi11g10230, Vradi11g09890, Vradi0122s00220, Vradi10g06130, Vradi05g13680, Vradi03g00750, Vradi02g12320, Vradi07g10510, Vradi01g09140, Vradi05g20590, Vradi0149s00080, Vradi09g00350, Vradi05g16680, Vradi06g14180, Vradi05g13790, Vradi07g19010, Vradi07g14230, Vradi0146s00090, Vradi01g01520, Vradi07g10240, Vradi07g16740, Vradi05g15850, Vradi05g16050, Vradi04g02780,
Vradi0161s00270, Vradi01g02250, Vradi0051s00130, Vradi01g05430, Vradi0405s00040, Vradi06g08530, Vradi02g09510, Vradi05g19030, Vradi07g29940, Vradi08g02140, Vradi05g15860, Vradi02g02930, Vradi07g19490, Vradi0194s00130, Vradi09g04150, Vradi0083s00310, Vradi07g22450, Vradi08g22230, Vradi04g11370, Vradi11g03240, Vradi0122s00380, Vradi0301s00010, Vradi10g03670, Vradi04g08860, Vradi05g04110,
Vradi02g10760, Vradi0215s00410, Vradi0332s00080, Vradi01g08670, Vradi01g01040, Vradi11g01110, Vradi03g02820, Vradi05g00370, Vradi05g13820, Vradi03g02660, Vradi10g05550, Vradi07g18700, Vradi05g04610, Vradi08g16240, Vradi09g03680, Vradi10g01400, Vradi04g11020, Vradi02g08730, Vradi07g15820, Vradi0133s00080, Vradi0153s00230, Vradi06g00150, Vradi02g02490, Vradi10g05900, Vradi11g11010,
Vradi10g09490, Vradi02g08770, Vradi01g09600, Vradi07g15610, Vradi05g16180, Vradi0043s00470, Vradi07g25640, Vradi04g01700, Vradi07g03200, Vradi08g10250, Vradi06g05300, Vradi08g10700, Vradi10g01090, Vradi07g29840, Vradi07g05110, Vradi04g02320, Vradi07g16210, Vradi07g02040, Vradi05g22030, Vradi0246s00230, Vradi0083s01200, Vradi07g30630, Vradi10g09780, Vradi0083s00280, Vradi04g00060,
Vradi06g05710, Vradi08g12080, Vradi05g16210, Vradi0180s00040, Vradi0111s00330, Vradi06g11960, Vradi07g18390, Vradi0086s00490, Vradi08g17370, Vradi08g18140, Vradi05g10300, Vradi0292s00180, Vradi05g03010, Vradi11g02580, Vradi0337s00020, Vradi07g02170, Vradi01g03270, Vradi10g02290, Vradi03g05910, Vradi06g08010, Vradi07g25370, Vradi08g18270, Vradi10g03970, Vradi07g24540, Vradi0223s00150,
Vradi04g03840, Vradi0450s00070, Vradi0179s00350, Vradi10g10890, Vradi05g22830, Vradi07g28420, Vradi11g05130, Vradi0376s00010, Vradi0023s00720, Vradi08g05540, Vradi06g06840, Vradi11g07520, Vradi05g15130, Vradi08g09910, Vradi06g14900, Vradi09g04850, Vradi03g03980, Vradi01g04070, Vradi11g08900, Vradi10g02200, Vradi11g04460, Vradi06g16990, Vradi02g14560, Vradi04g01040, Vradi07g17060,
Vradi03g06750, Vradi05g06450, Vradi0363s00050, Vradi0007s00030, Vradi02g07600, Vradi11g04560, Vradi05g02040, Vradi07g04900, Vradi01g06400, Vradi05g14950, Vradi05g19050, Vradi05g12970, Vradi06g07090, Vradi09g06910, Vradi05g07390, Vradi05g14360, Vradi10g08140, Vradi0535s00010, Vradi0043s00220, Vradi08g08860, Vradi08g14780, Vradi02g02190, Vradi04g07480, Vradi11g01060, Vradi05g18000,
Vradi01g08270, Vradi04g02210, Vradi07g18620, Vradi0083s00250, Vradi11g05730, Vradi09g01830, Vradi0233s00090, Vradi08g17150, Vradi04g06540, Vradi0048s00890, Vradi05g14850, Vradi0048s00660, Vradi07g04730, Vradi04g07590, Vradi07g14550, Vradi07g28590, Vradi07g07320, Vradi07g09750, Vradi07g31200, Vradi0023s00660, Vradi06g09750, Vradi0183s00310, Vradi07g31300, Vradi02g11060, Vradi0253s00260,
Vradi05g00260, Vradi07g14720, Vradi0236s00020, Vradi07g16610, Vradi07g15750, Vradi05g22000, Vradi02g00390, Vradi02g01100, Vradi0349s00090, Vradi10g05620, Vradi06g10630, Vradi08g01040, Vradi06g00080, Vradi04g05920, Vradi07g28920, Vradi05g21500, Vradi0111s00070, Vradi0206s00030, Vradi08g04750, Vradi08g09710, Vradi07g07970, Vradi05g14630, Vradi10g04640, Vradi03g07880, Vradi04g08310,
Vradi08g00720, Vradi07g03980, Vradi11g08040, Vradi03g04500, Vradi05g13890, Vradi11g01810, Vradi05g23150, Vradi01g02870, Vradi07g19980, Vradi03g05970, Vradi11g04060, Vradi06g13810, Vradi01g10850, Vradi0146s00260, Vradi06g08680, Vradi03g09320, Vradi0007s01870, Vradi07g12920, Vradi04g00980, Vradi01g04590, Vradi05g12900, Vradi0307s00040, Vradi07g21910, Vradi05g17060, Vradi0023s00320,
Vradi07g00380, Vradi10g06820, Vradi05g19460, Vradi06g14870, Vradi04g06330, Vradi01g00650, Vradi08g16920, Vradi08g22620, Vradi0154s00200, Vradi10g10580, Vradi05g09910, Vradi0086s00210, Vradi10g12500, Vradi05g15150, Vradi01g02830, Vradi07g22160, Vradi10g06720, Vradi03g10110, Vradi03g08380, Vradi08g18180, Vradi10g12420, Vradi09g09460, Vradi04g07950, Vradi0161s00160, Vradi0216s00050,
Vradi10g06450, Vradi09g02500, Vradi06g11610, Vradi09g07750, Vradi01g02060, Vradi06g16870, Vradi05g22260, Vradi07g12380, Vradi01g10380, Vradi10g07810, Vradi11g02610, Vradi08g16230, Vradi01g00710, Vradi02g01570, Vradi10g05610, Vradi08g21260, Vradi08g08140, Vradi05g13580, Vradi09g01490, Vradi03g06460, Vradi10g10120, Vradi03g07160, Vradi0320s00090, Vradi06g05110, Vradi08g23010,
Vradi06g11020, Vradi01g09130, Vradi07g13540, Vradi07g02340, Vradi02g02110, Vradi07g01060, Vradi04g10640, Vradi0007s02230, Vradi07g15140, Vradi08g08020, Vradi07g17800, Vradi08g10760, Vradi06g14890, Vradi06g04240, Vradi07g21930, Vradi08g03230, Vradi10g07770, Vradi06g03560, Vradi0246s00060, Vradi01g02820, Vradi06g16890, Vradi06g13060, Vradi0380s00110, Vradi05g04160, Vradi01g09200,
Vradi0235s00090, Vradi0307s00140, Vradi0268s00090, Vradi01g05250, Vradi0270s00030, Vradi10g10760, Vradi0180s00180, Vradi02g06990, Vradi06g00190, Vradi10g05410, Vradi11g07000, Vradi0179s00370, Vradi02g10710, Vradi05g19430, Vradi07g00420, Vradi0023s00540, Vradi0051s00620, Vradi07g18830, Vradi07g04090, Vradi06g14840, Vradi05g20490, Vradi05g06320, Vradi04g04500, Vradi07g03770, Vradi07g31030,
Vradi06g00490, Vradi11g11040, Vradi07g22530, Vradi05g13330
